# Predicted complex CYSTM1-LRFN1-SCARF2-SLAMF8 and others
Organism: Homo sapiens
Complex Portal accession: CPX-16738

Components:
- SPATA31D3 (Spermatogenesis-associated protein 31D3, UniProt P0C874)
- SLC39A5 (Zinc transporter ZIP5, UniProt Q6ZMH5)
- UNC5B (Netrin receptor UNC5B, UniProt Q8IZJ1)
- SCARF2 (Scavenger receptor class F member 2, UniProt Q96GP6)
- ULBP3 (UL16-binding protein 3, UniProt Q9BZM4)
- ULBP1 (UL16-binding protein 1, UniProt Q9BZM6)
- CYSTM1 (Cysteine-rich transmembrane module-containing protein 1, UniProt Q9H1C7)
- SLAMF8 (SLAM family member 8, UniProt Q9P0V8)
- LRFN1 (Leucine-rich repeat and fibronectin type III domain-containing protein 1, UniProt Q9P244)

hu.MAP: huMAP3_11273.1
Evidence: machine learning method evidence used in automatic assertion (ECO:0008004)